Pyrimidine catabolism in Butyricicoccus pullicaecorum 1 2
Subsystem of AGORA2 Butyricicoccus pullicaecorum 1 2, a genome-scale metabolic model of Butyricicoccus pullicaecorum 1 2, version 2.01. It holds 10 reactions and 8 genes.

reaction | equation | compartment | EC | gene rule | PMID
CSND: Cytosine Deaminase | cytosine + H2O + H+ => Ammonium + uracil | cytosol | 3.5.4.1 | g.31101.CDS.772 | -
PYNP2r: Pyrimidine-Nucleoside Phosphorylase (Uracil) | phosphate + Uridine <=> alpha-D-Ribose 1-phosphate + uracil | cytosol | 2.4.2.2, 2.4.2.3 | g.31101.CDS.29 | -
CYTD: Cytidine Deaminase | Cytidine + H2O + H+ => Ammonium + Uridine | cytosol | 3.5.4.5 | g.31101.CDS.433 | -
DCMPDAi: dCMP deaminase irreversible | dCMP + H2O + H+ => dUMP + Ammonium | cytosol | - | g.31101.CDS.1109 | -
DCYTD: Deoxycytidine Deaminase | Deoxycytidine + H2O + H+ => Deoxyuridine + Ammonium | cytosol | 3.5.4.5 | g.31101.CDS.433 | -
DHPM1: Dihydropyrimidinase (5, 6-Dihydrouracil) | 5,6-dihydrouracil + H2O => N-carbamoyl-beta-alaninate + H+ | cytosol | 3.5.2.2 | g.31101.CDS.1645 | -
DHPM2: Dihydropyrimidinase (Dihydrothymine) | 5,6-dihydrothymine + H2O => 3-Ureidoisobutyrate + H+ | cytosol | 3.5.2.2 | g.31101.CDS.1645 | -
DUTPDP: DUTP Diphosphatase | dUTP + H2O => dUMP + H+ + Diphosphate | cytosol | 3.6.1.-, 3.6.1.23, 3.6.1.9 | g.31101.CDS.397 or g.31101.CDS.3117 | -
MCSNAH1r: 5-Methylcytosine aminohydrolase | 5-Methylcytosine + H2O + H+ => Ammonium + Thymine | cytosol | 3.5.4.1 | g.31101.CDS.772 | -
UP4GH: P1,P4-Bis(5-nucleosyl)-tetraphosphate nucleotidohydrolase | H2O + P1,P4-Bis(5-uridyl) tetraphosphate; UppppU <=> 2 H+ + UMP + UTP | cytosol | 3.6.1.17 | g.31101.CDS.33 | -